Clusters of the STRING functional association network
Organism: Xenorhabdus nematophila ATCC 19061
Each line gives the genes, then the name.

fhuF, ybgC, tolQ, tolR, tolA, tolB, pal, ybgF, tonB, exbB, exbD -> Mixed, incl. Biopolymer transport protein ExbD/TolR, and MotA/TolQ/ExbB proton channel
tolQ, tolR, tolB, pal, ybgF -> Mixed, incl. Tetratricopeptide repeat, and WD40-like beta propeller
XNC1_2714, XNC1_RS23270, XNC1_2717, lolE, lolD, lolC -> Lipoprotein transport, and Bacterial nucleoid
mrcA, envC, XNC1_RS00650, murB, ilvE, amiB, mpl, dacB, yhhF, ftsE, ftsX, mreD, mreC, mreB, mrcB, mraZ, mraW, ftsL, ftsI, murE, murF, mraY, murD, ftsW, murG, murC, ddlB, ftsQ, ftsA, dacA, rlpA, XNC1_1329, XNC1_1331, mrdA, dacC, mdtH, rimJ, mviN, mepM, XNC1_RS09190, dadX, dadA, yfbQ, rodZ, mltD, ftsB, alr, amiC, mtgA, elbB, murA, avtA -> Mixed, incl. Regulation of cell shape, and Cell division site
mrcA, envC, XNC1_RS00650, murB, amiB, mpl, dacB, yhhF, ftsE, ftsX, mreD, mreC, mreB, mrcB, mraZ, mraW, ftsL, ftsI, murE, murF, mraY, murD, ftsW, murG, murC, ddlB, ftsQ, ftsA, dacA, rlpA, XNC1_1329, XNC1_1331, mrdA, dacC, mepM, rodZ, mltD, ftsB, amiC, mtgA, elbB, murA -> Regulation of cell shape, and Cell division site
mrcA, murB, mpl, dacB, mreD, mreC, mreB, mrcB, mraZ, mraW, ftsL, ftsI, murE, murF, mraY, murD, ftsW, murG, murC, ddlB, ftsQ, ftsA, dacA, rlpA, XNC1_1329, XNC1_1331, mrdA, dacC, rodZ, ftsB, mtgA, elbB, murA -> Regulation of cell shape, and Cell division site
murB, mpl, mreD, mreC, mreB, mraZ, mraW, ftsL, ftsI, murE, murF, mraY, murD, ftsW, murG, murC, ddlB, ftsQ, ftsA, rlpA, XNC1_1329, XNC1_1331, mrdA, rodZ, ftsB, murA -> Regulation of cell shape, and Cell division site
murB, mraZ, mraW, ftsL, ftsI, murE, murF, mraY, murD, ftsW, murG, murC, ddlB, ftsQ, ftsA, ftsB, murA -> Peptidoglycan synthesis, and Cell division site
ftsI, murE, murF, mraY, murD, ftsW, murG, murC, ddlB, ftsA -> Peptidoglycan synthesis
murE, murF, mraY, murD, murG -> Mur ligase, C-terminal, and Glycosyl transferase family 4
mreD, mreC, mreB, rlpA, XNC1_1329, XNC1_1331, mrdA, rodZ -> Cell cycle protein, and Regulation of cell shape
mrcA, dacB, mrcB, dacA, dacC -> Beta-lactamase enzyme family, and Transglycosylase
envC, XNC1_RS00650, yhhF, ftsE, ftsX -> Mixed, incl. Peptidase M23, and ABC transporter, lipoprotein release, LolD-like
ilvE, dadX, dadA, yfbQ, alr, avtA -> Alanine metabolic process, and Aminotransferase class IV
XNC1_RS00295, XNC1_RS00300, XNC1_RS00305, pilM, yicR, dprA, yifB, XNC1_RS02260, XNC1_RS04090, XNC1_RS04095, ppiD, hupB, hofC, hofB, ycaI, XNC1_RS11460, XNC1_RS12705, yggR, yfiC, recD, recB, ptrA, recC, XNC1_RS17095, XNC1_RS17100, ppdB, ppdA, XNC1_4044, yraL, yraM, XNC1_RS17605, yraO, ecfH, XNC1_RS17620, XNC1_4162, gntX -> Mostly uncharacterized, incl. Exodeoxyribonuclease activity, and Prokaryotic N-terminal methylation site
XNC1_RS00295, XNC1_RS00300, XNC1_RS00305, pilM, yicR, dprA, yifB, XNC1_RS04090, XNC1_RS04095, ppiD, hupB, hofC, hofB, ycaI, XNC1_RS11460, XNC1_RS12705, yggR, recD, recB, ptrA, recC, XNC1_RS17095, XNC1_RS17100, ppdB, ppdA, XNC1_4044, gntX -> Mixed, incl. Exodeoxyribonuclease V complex, and Prokaryotic N-terminal methylation site
XNC1_RS00295, XNC1_RS00300, XNC1_RS00305, pilM, yicR, dprA, yifB, hofC, hofB, ycaI, XNC1_RS11460, XNC1_RS12705, yggR, gntX -> Mixed, incl. Pilus organization, and Horizontal gene transfer
rpmG, rpmB, rpsT, rpsU, rpmH -> Mixed, incl. Zinc-binding ribosomal protein, and L28p-like
XNC1_RS00295, XNC1_RS00300, XNC1_RS00305, pilM, hofC, hofB, XNC1_RS12705, yggR -> Mixed, incl. Type II/IV secretion system protein, and Pilus assembly
recD, recB, ptrA, recC, XNC1_RS17095, XNC1_RS17100, ppdB, ppdA -> Exodeoxyribonuclease V complex, and Prokaryotic N-terminal methylation site
yraM, XNC1_RS17605, yraO, ecfH, XNC1_RS17620, XNC1_4162 -> Mixed, incl. GmhA/DiaA, and BON domain
tldD, nit1, yhdP, rng, XNC1_RS03345, pmbA -> Mixed, incl. PmbA/TldA metallopeptidase domain 1, and Ribonuclease E/G
XNC1_RS00505, XNC1_RS00510, XNC1_RS00515, XNC1_RS00520, rffE, XNC1_RS00580, XNC1_RS00590, arnB, XNC1_RS00600, XNC1_RS00605, rfaD, rfaF, rfaC, XNC1_RS00690, XNC1_RS00695, XNC1_RS00700, XNC1_RS00705, XNC1_RS00710, rfaQ, XNC1_0161, XNC1_RS00725, rfaL, XNC1_RS00755, XNC1_RS00760, XNC1_RS00765, XNC1_RS00770, rfe, wzzE, rffE-2, rffD, rffG, rffH, rffC, rffA, wzxE, rffT, wzyE, rffM, yifK, galE, XNC1_RS05935, XNC1_1829, pgbP1, pbgP2, pbgP3, pbgP4, pbgE1, pbgE2, pbgE3, nlpC, XNC1_RS10405, XNC1_RS10410, galU, XNC1_2490, lpcA, gmhB, rfaE, XNC1_RS18405 -> Polysaccharide biosynthetic process, and O-Antigen nucleotide sugar biosynthesis
XNC1_RS00505, XNC1_RS00510, XNC1_RS00515, XNC1_RS00520, rffE, XNC1_RS00580, XNC1_RS00590, arnB, XNC1_RS00600, XNC1_RS00605, rfe, wzzE, rffE-2, rffD, rffG, rffH, rffC, rffA, wzxE, rffT, wzyE, rffM, yifK, XNC1_RS05935, XNC1_1829, pgbP1, pbgP2, pbgP3, pbgP4, pbgE1, pbgE2, pbgE3, nlpC, XNC1_RS18405 -> Polysaccharide biosynthetic process, and O-Antigen nucleotide sugar biosynthesis
XNC1_RS00505, XNC1_RS00510, XNC1_RS00515, XNC1_RS00520, rffE, XNC1_RS00580, XNC1_RS00590, arnB, XNC1_RS00600, XNC1_RS00605, rfe, wzzE, rffE-2, rffD, rffG, rffH, rffC, rffA, wzxE, rffT, wzyE, rffM, yifK, XNC1_RS05935, XNC1_RS18405 -> O-Antigen nucleotide sugar biosynthesis, and Enterobacterial common antigen metabolic process
rffE, rfe, wzzE, rffE-2, rffD, rffG, rffH, rffC, rffA, wzxE, rffT, wzyE, rffM -> Enterobacterial common antigen metabolic process, and Polyketide sugar unit biosynthesis
rffG, rffH, rffC, rffA, wzxE -> Polyketide sugar unit biosynthesis, and Enterobacterial common antigen metabolic process
rffE, rfe, wzzE, rffE-2, rffD -> Enterobacterial common antigen metabolic process
XNC1_RS00505, XNC1_RS00510, XNC1_RS00515, XNC1_RS00520, XNC1_RS00580, XNC1_RS00590, arnB, XNC1_RS00600 -> Mixed, incl. DegT/DnrJ/EryC1/StrS aminotransferase family, and Serine O-acyltransferase activity
pbgP2, pbgP3, pbgP4, pbgE1, pbgE2 -> 4-amino-4-deoxy-alpha-L-arabinopyranosyl undecaprenyl phosphate metabolic process, and Mannosylation
rfaD, rfaF, rfaC, XNC1_RS00690, XNC1_RS00695, XNC1_RS00700, XNC1_RS00705, XNC1_RS00710, rfaQ, XNC1_0161, XNC1_RS00725, rfaL, XNC1_RS00755, XNC1_RS00760, XNC1_RS00765, XNC1_RS00770, galE, XNC1_RS10405, XNC1_RS10410, galU, XNC1_2490, lpcA, gmhB, rfaE -> Mixed, incl. Lipopolysaccharide core region metabolic process, and Glycosyl transferases group 1
rfaD, rfaF, rfaC, XNC1_RS00690, XNC1_RS00695, XNC1_RS00700, XNC1_RS00705, XNC1_RS00710, rfaQ, XNC1_0161, XNC1_RS00725, rfaL, XNC1_RS00755, XNC1_RS00760, XNC1_RS00765, XNC1_RS00770, lpcA, gmhB, rfaE -> Lipopolysaccharide core region metabolic process, and Glycosyl transferases group 1
rfaD, rfaF, rfaC, XNC1_RS00710, rfaQ, rfaL, XNC1_RS00755, XNC1_RS00760, XNC1_RS00765, XNC1_RS00770, lpcA, gmhB, rfaE -> Lipopolysaccharide core region metabolic process, and Glycosyl transferases group 1
rfaF, rfaC, XNC1_RS00710, rfaQ, rfaL -> Glycosyl transferase, family 9, and Glycosyltransferase Family 4
XNC1_RS00690, XNC1_RS00695, XNC1_RS00700, XNC1_RS00705, XNC1_0161, XNC1_RS00725 -> Glycosyltransferase 2-like, and Glycosyltransferase Family 4
galE, XNC1_RS10405, XNC1_RS10410, galU, XNC1_2490 -> Galactose metabolism, and Capsule organization
ttk, cheZ, cheY, cheB, cheR, tsr, tsr-2, cheW, cheA, motB, motA, flhC, flhD, fliZ, fliA, XNC1_RS07150, fliD, fliS, fliE, fliF, fliG, fliH, fliI, fliJ, XNC1_RS07210, fliL, fliM, fliN, fliO, fliP, fliQ, fliR, flgL, flgK, flgJ, flgI, flgH, flgG, flgF, flgE, flgD, flgC, flgB, flgA, flgM, flgN, flhA, flhB, XNC1_1895, XNC1_3711 -> Flagellar assembly, and Bacterial chemotaxis
cheZ, cheY, cheB, cheR, tsr, tsr-2, cheW, cheA, motB, motA, fliA, XNC1_RS07150, fliD, fliS, fliE, fliF, fliG, fliH, fliI, fliJ, XNC1_RS07210, fliL, fliM, fliN, fliO, fliP, fliQ, fliR, flgL, flgK, flgJ, flgI, flgH, flgG, flgF, flgE, flgD, flgC, flgB, flgA, flgM, flgN, flhA, flhB -> Flagellar assembly, and Bacterial chemotaxis
motB, motA, fliA, XNC1_RS07150, fliD, fliS, fliE, fliF, fliG, fliH, fliI, fliJ, XNC1_RS07210, fliL, fliM, fliN, fliO, fliP, fliQ, fliR, flgL, flgK, flgJ, flgI, flgH, flgG, flgF, flgE, flgD, flgC, flgB, flgA, flgM, flgN, flhA, flhB -> Flagellar assembly
fliE, fliF, fliG, fliH, fliI, fliJ, XNC1_RS07210, fliL, fliM, fliN, fliO, fliP, fliQ, fliR, flgJ, flgI, flgH, flgG, flgF, flgE, flgD, flgC, flgB, flgA, flhA, flhB -> Cilium
